Pantothenate and CoA biosynthesis in Agathobaculum sp. Marseille-P4005 (metagenomic species pangenome msp_1381)
Subsystem of Gut microbiome atlas model msp_1381, a genome-scale metabolic model of Agathobaculum sp. Marseille-P4005 (metagenomic species pangenome msp_1381). It holds 6 reactions.
The model file names no subsystems; reactions are grouped by the subsystem or pathway that their identifiers have in BiGG, VMH, KEGG or MetaCyc, so a group may be only a fragment of its pathway.

reaction | equation | compartment | EC | gene rule | PMID
rxn02128: ATP:pantothenate 4'-phosphotransferase | ATP + Pantetheine -> ADP + Phosphopantetheine | cytosol | 2.7.1.33, 2.7.1.34 | - | -
rxn02175: ATP:pantetheine-4'-phosphate adenylyltransferase | ATP + Phosphopantetheine <-> PPi + Dephospho-CoA | cytosol | 2.7.7.3 | - | -
rxn00100: ATP:dephospho-CoA 3'-phosphotransferase | ATP + Dephospho-CoA -> ADP + CoA | cytosol | 2.7.1.24 | - | -
rxn03047: ATP:pantothenate 4'-phosphotransferase | ATP + N-Pantothenoylcysteine <-> ADP + (R)-4'-Phosphopantothenoyl-L-cysteine | cytosol | 2.7.1.33 | - | -
rxn02341: N-[(R)-4'-Phosphopantothenoyl]-L-cysteine carboxy-lyase | H+ + (R)-4'-Phosphopantothenoyl-L-cysteine -> CO2 + Phosphopantetheine | cytosol | 4.1.1.36 | - | -
rxn12510: ATP:pantothenate 4'-phosphotransferase | ATP + PAN -> ADP + 4-phosphopantothenate | cytosol | 2.7.1.33 | - | -